# External stimuli response > pathogen > effector-triggered immunity (ETI) network > EDS1-PAD4/SAG101 signalling heterodimers

Organism: Oropetium thomaeum
Source: MapMan bin assignment (PLAZA 5.0)

External stimuli response > pathogen > effector-triggered immunity (ETI) network > EDS1-PAD4/SAG101 signalling heterodimers > component EDS1 (1):
Ot_Chr2_g06000

Identifier: 26.9.2.4
Parent bin: External stimuli response > pathogen > effector-triggered immunity (ETI) network
Child terms with annotated genes: External stimuli response > pathogen > effector-triggered immunity (ETI) network > EDS1-PAD4/SAG101 signalling heterodimers > component EDS1 (1)
